Organism: Pisum sativum
Source: MapMan bin assignment (PLAZA 5.0)

Genes assigned to this bin (2):
- Psat5g065000
- Psat7g065040

MapMan bin: Cytoskeleton organisation > actin and tubulin folding > CCT chaperonin folding complex > subunit alpha (CCT1)
Identifier: 20.3.1.1
Parent bin: Cytoskeleton organisation > actin and tubulin folding > CCT chaperonin folding complex
